Glycolysis / Gluconeogenesis - Vescimonas fastidiosa
KEGG pathway vfa00010
Organism: Vescimonas fastidiosa (Prokaryotes > Bacteria > Clostridia > Vescimonas)
Projected from a reference pathway through KEGG orthologs, so not all of it need apply to this organism.
Class: Metabolism > Carbohydrate metabolism

Glycolysis is the process of converting glucose into pyruvate and generating small amounts of ATP (energy) and NADH (reducing power). It is a central pathway that produces important precursor metabolites: six-carbon compounds of glucose-6P and fructose-6P and three-carbon compounds of glycerone-P, glyceraldehyde-3P, glycerate-3P, phosphoenolpyruvate, and pyruvate. Acetyl-CoA, another important precursor metabolite, is produced by oxidative decarboxylation of pyruvate. When the enzyme genes of this pathway are examined in completely sequenced genomes, the reaction steps of three-carbon compounds from glycerone-P to pyruvate form a conserved core module, which is found in almost all organisms and which sometimes contains operon structures in bacterial genomes. Gluconeogenesis is a synthesis pathway of glucose from noncarbohydrate precursors. It is essentially a reversal of glycolysis with minor variations of alternative paths.

## Pyruvate oxidation, pyruvate => acetyl-CoA (module M00307, complete in this genome)
(1) Pyruvate + Thiamin diphosphate => 2-(alpha-Hydroxyethyl)thiamine diphosphate. Reaction R00014. No gene is listed for this step.
(2) 2-(alpha-Hydroxyethyl)thiamine diphosphate + Enzyme N6-(lipoyl)lysine => [Dihydrolipoyllysine-residue acetyltransferase] S-acetyldihydrolipoyllysine + Thiamin diphosphate. Reaction R03270. No gene is listed for this step.
(3) [Dihydrolipoyllysine-residue acetyltransferase] S-acetyldihydrolipoyllysine <=> Acetyl-CoA + Enzyme N6-(dihydrolipoyl)lysine. Acetyl-CoA + Enzyme N6-(dihydrolipoyl)lysine <=> CoA + [Dihydrolipoyllysine-residue acetyltransferase] S-acetyldihydrolipoyllysine (R02569, EC 2.3.1.12). Catalysed by pyruvate dehydrogenase E2 component (dihydrolipoyllysine-residue acetyltransferase): pdhC (MM35RIKEN_16180).
  Alternative to steps 1-3: Pyruvate => Acetyl-CoA. Pyruvate + CoA + NAD+ <=> Acetyl-CoA + CO2 + NADH + H+ (R00209, EC 1.2.1.104). Catalysed by dihydrolipoyl dehydrogenase: acoL (MM35RIKEN_16170), lpdA (MM35RIKEN_17990); pyruvate dehydrogenase E2 component (dihydrolipoyllysine-residue acetyltransferase): pdhC. Alternatively: 2 Reduced ferredoxin + Acetyl-CoA + CO2 + 2 H+ <=> 2 Oxidized ferredoxin + Pyruvate + CoA (R01196, EC 1.2.7.1, 1.2.7.11). Catalysed by 2-oxoglutarate/2-oxoacid ferredoxin oxidoreductase subunit alpha: MM35RIKEN_06370; 2-oxoglutarate/2-oxoacid ferredoxin oxidoreductase subunit beta: MM35RIKEN_06360; pyruvate-ferredoxin/flavodoxin oxidoreductase: nifJ1 (MM35RIKEN_06680), nifJ2 (MM35RIKEN_12850), MM35RIKEN_18150. Alternatively: Pyruvate + CoA + Oxidized flavodoxin <=> Acetyl-CoA + CO2 + Reduced flavodoxin (R10866, EC 1.2.8.1). Catalysed by pyruvate-ferredoxin/flavodoxin oxidoreductase: nifJ1, nifJ2, MM35RIKEN_18150.
(4) Enzyme N6-(dihydrolipoyl)lysine <=> Enzyme N6-(lipoyl)lysine. Enzyme N6-(dihydrolipoyl)lysine + NAD+ <=> Enzyme N6-(lipoyl)lysine + NADH + H+ (R07618, EC 1.8.1.4). Catalysed by dihydrolipoyl dehydrogenase: acoL, lpdA.

## Glycolysis (Embden-Meyerhof pathway), glucose => pyruvate (module M00001, partly present)
(1) alpha-D-Glucose => alpha-D-Glucose 6-phosphate. ATP + alpha-D-Glucose <=> ADP + alpha-D-Glucose 6-phosphate (R01786, EC 2.7.1.2). Catalysed by glucokinase: MM35RIKEN_05800, MM35RIKEN_17090.
(2) alpha-D-Glucose 6-phosphate <=> D-Fructose 6-phosphate (R13199, EC 5.3.1.9). Catalysed by glucose-6-phosphate isomerase: pgi (MM35RIKEN_19810).
(3) D-Fructose 6-phosphate => D-Fructose 1,6-bisphosphate. ATP + D-Fructose 6-phosphate <=> ADP + D-Fructose 1,6-bisphosphate (R00756, EC 2.7.1.11). Catalysed by 6-phosphofructokinase 1: pfkA (MM35RIKEN_10430); ATP-dependent phosphofructokinase / diphosphate-dependent phosphofructokinase: pfp (MM35RIKEN_06430).
(4) D-Fructose 1,6-bisphosphate <=> Glycerone phosphate + D-Glyceraldehyde 3-phosphate (R01068, EC 4.1.2.13). Catalysed by fructose-bisphosphate aldolase, class II: fba (MM35RIKEN_06420).
(5) Glycerone phosphate <=> D-Glyceraldehyde 3-phosphate. D-Glyceraldehyde 3-phosphate <=> Glycerone phosphate (R01015, EC 5.3.1.1). Catalysed by triosephosphate isomerase (TIM): tpiA (MM35RIKEN_13580).
(6) D-Glyceraldehyde 3-phosphate <=> 3-Phospho-D-glyceroyl phosphate. D-Glyceraldehyde 3-phosphate + Orthophosphate + NAD+ <=> 3-Phospho-D-glyceroyl phosphate + NADH + H+ (R01061, EC 1.2.1.12). Catalysed by glyceraldehyde 3-phosphate dehydrogenase (phosphorylating): gapA (MM35RIKEN_19520), MM35RIKEN_21930.
(7) 3-Phospho-D-glyceroyl phosphate <=> 3-Phospho-D-glycerate. ATP + 3-Phospho-D-glycerate <=> ADP + 3-Phospho-D-glyceroyl phosphate (R01512, EC 2.7.2.3). Catalysed by phosphoglycerate kinase: pgk (MM35RIKEN_13590).
(8) 3-Phospho-D-glycerate <=> 2-Phospho-D-glycerate. 2-Phospho-D-glycerate <=> 3-Phospho-D-glycerate (R01518, EC 5.4.2.12). Catalysed by 2,3-bisphosphoglycerate-independent phosphoglycerate mutase: gpmI (MM35RIKEN_13570).
(9) 2-Phospho-D-glycerate <=> Phosphoenolpyruvate. Reaction R00658. No gene is listed for this step.
(10) Phosphoenolpyruvate => Pyruvate. Reaction R00200. No gene is listed for this step.

## Further reactions
  Oxaloacetate => Phosphoenolpyruvate. ATP + Oxaloacetate <=> ADP + Phosphoenolpyruvate + CO2 (R00341, EC 4.1.1.49). Catalysed by phosphoenolpyruvate carboxykinase (ATP): pckA (MM35RIKEN_04310).
  beta-D-Glucose => beta-D-Glucose 6-phosphate. ATP + beta-D-Glucose <=> ADP + beta-D-Glucose 6-phosphate (R01600, EC 2.7.1.2). Catalysed by glucokinase: MM35RIKEN_05800, MM35RIKEN_17090.
  alpha-D-Glucose 6-phosphate <=> beta-D-Glucose 6-phosphate (R02739, EC 5.3.1.9). Catalysed by glucose-6-phosphate isomerase: pgi.
  alpha-D-Glucose 6-phosphate <=> beta-D-Fructose 6-phosphate (R02740, EC 5.3.1.9). Catalysed by glucose-6-phosphate isomerase: pgi.
  D-Fructose 6-phosphate <=> D-Fructose 1,6-bisphosphate. Diphosphate + D-Fructose 6-phosphate <=> Orthophosphate + D-Fructose 1,6-bisphosphate (R00764, EC 2.7.1.90). Catalysed by ATP-dependent phosphofructokinase / diphosphate-dependent phosphofructokinase: pfp.
  Pyruvate <=> Phosphoenolpyruvate. ATP + Pyruvate + Orthophosphate <=> AMP + Phosphoenolpyruvate + Diphosphate (R00206, EC 2.7.9.1). Catalysed by pyruvate, orthophosphate dikinase: ppdK (MM35RIKEN_17100).
  (S)-Lactate <=> Pyruvate. (S)-Lactate + NAD+ <=> Pyruvate + NADH + H+ (R00703, EC 1.1.1.27). Catalysed by L-lactate dehydrogenase: ldh (MM35RIKEN_16980).
  D-Glucose 1-phosphate <=> alpha-D-Glucose 6-phosphate (R00959, EC 5.4.2.2). Catalysed by phosphoglucomutase: pgm2 (MM35RIKEN_00420).

## Modules complete in this genome
  Pyruvate oxidation, pyruvate => acetyl-CoA (M00307)
